Organism: Edaphosphingomonas fennica. Proteins placed by automatic annotation (unreviewed entries).

Member: preQ1 synthase (EC 1.7.1.13). Genes: queF (CV103_14120, A0A2T4HT89)
  7-aminomethyl-7-carbaguanine + 2 NADP(+) = 7-cyano-7-carbaguanine + 2 NADPH + 3 H(+) [RHEA:13409]
Member: tRNA-guanosine(34) preQ1 transglycosylase (EC 2.4.2.29). Genes: tgt (CV103_16795, A0A2T4HPC2)
  7-aminomethyl-7-carbaguanine + guanosine(34) in tRNA = 7-aminomethyl-7-carbaguanosine(34) in tRNA + guanine [RHEA:24104]
Member: S-adenosylmethionine:tRNA ribosyltransferase-isomerase (EC 2.4.99.17). Genes: queA (CV103_16545, A0A2T4HPU0)
  7-aminomethyl-7-carbaguanosine(34) in tRNA + S-adenosyl-L-methionine = epoxyqueuosine(34) in tRNA + adenine + L-methionine + 2 H(+) [RHEA:32155]
Member: epoxyqueuosine reductase (EC 1.17.99.6). Genes: queG (CV103_09785, A0A2T4I087)
  epoxyqueuosine(34) in tRNA + AH2 = queuosine(34) in tRNA + A + H2O [RHEA:32159]

Pathway: tRNA-queuosine biosynthesis (trna modification) in Edaphosphingomonas fennica.
